Organism: Enterocloster bolteae 90A9. Proteins placed by automatic annotation (unreviewed entries).

Sub-pathway: D-glyceraldehyde 3-phosphate and glycerone phosphate from D-tagatose 6-phosphate
Step 1 of 2: tagatose-6-phosphate kinase (EC 2.7.1.144). Genes: HMPREF1085_05476 (R0A3V4)
  D-tagatofuranose 6-phosphate + ATP = D-tagatofuranose 1,6-bisphosphate + ADP + H(+) [RHEA:12420]

Pathway: D-tagatose 6-phosphate degradation (carbohydrate metabolism) in Enterocloster bolteae 90A9.
